# Valine, leucine and isoleucine degradation - Chromobacterium vaccinii
KEGG pathway cvc00280
Organism: Chromobacterium vaccinii (Prokaryotes > Bacteria > Betaproteobacteria > Chromobacterium)
Genes are placed on KEGG's reference pathway by orthology. The organism may not use every step.
Only part of this genome's gene assignments is listed here.
Class: Metabolism > Amino acid metabolism

[Leucine degradation, leucine => acetoacetate + acetyl-CoA (module M00036, partly present)]
Step 1: L-Leucine <=> 4-Methyl-2-oxopentanoate. L-Leucine + 2-Oxoglutarate <=> 4-Methyl-2-oxopentanoate + L-Glutamate (R01090, EC 2.6.1.42). Catalysed by branched-chain amino acid aminotransferase: BKX93_00710.
Step 2: 4-Methyl-2-oxopentanoate + Enzyme N6-(lipoyl)lysine => [Dihydrolipoyllysine-residue (2-methylpropanoyl)transferase] S-(3-methylbutanoyl)dihydrolipoyllysine. Reaction R07601 then R07602.
Step 3: [Dihydrolipoyllysine-residue (2-methylpropanoyl)transferase] S-(3-methylbutanoyl)dihydrolipoyllysine => 3-Methylbutanoyl-CoA + Enzyme N6-(dihydrolipoyl)lysine. Reaction R04097.
Step 4: Enzyme N6-(dihydrolipoyl)lysine => Enzyme N6-(lipoyl)lysine. Enzyme N6-(dihydrolipoyl)lysine + NAD+ <=> Enzyme N6-(lipoyl)lysine + NADH + H+ (R07618, EC 1.8.1.4). Catalysed by dihydrolipoyl dehydrogenase: BKX93_00415, BKX93_12745, BKX93_18435.
Step 5: From the product of step 3: 3-Methylbutanoyl-CoA => 3-Methylcrotonyl-CoA. 3-Methylbutanoyl-CoA + FAD <=> 3-Methylcrotonyl-CoA + FADH2 (R04095, EC 1.3.8.4, 1.3.8.7). Catalysed by acyl-CoA dehydrogenase: BKX93_22120; isovaleryl-CoA dehydrogenase: BKX93_22025.
Step 6: 3-Methylcrotonyl-CoA => 3-Methylglutaconyl-CoA. ATP + 3-Methylcrotonyl-CoA + HCO3- <=> ADP + Orthophosphate + 3-Methylglutaconyl-CoA (R04138, EC 6.4.1.4). Catalysed by 3-methylcrotonyl-CoA carboxylase alpha subunit: BKX93_22005; 3-methylcrotonyl-CoA carboxylase beta subunit: BKX93_03835, BKX93_22015.
Step 7: 3-Methylglutaconyl-CoA <=> (S)-3-Hydroxy-3-methylglutaryl-CoA. (S)-3-Hydroxy-3-methylglutaryl-CoA <=> 3-Methylglutaconyl-CoA + H2O (R02085, EC 4.2.1.18). Catalysed by methylglutaconyl-CoA hydratase: BKX93_19595, BKX93_22010.
Step 8: (S)-3-Hydroxy-3-methylglutaryl-CoA => Acetoacetate. (S)-3-Hydroxy-3-methylglutaryl-CoA <=> Acetyl-CoA + Acetoacetate (R01360, EC 4.1.3.4). Catalysed by hydroxymethylglutaryl-CoA lyase: BKX93_21990.

[Further reactions]
(S)-2-Methylbutanoyl-CoA => 2-Methylbut-2-enoyl-CoA. (S)-2-Methylbutanoyl-CoA + Acceptor <=> 2-Methylbut-2-enoyl-CoA + Reduced acceptor (R03172, EC 1.3.8.7). Catalysed by acyl-CoA dehydrogenase: BKX93_22120.
2-Methylacetoacetyl-CoA => Propanoyl-CoA + Acetyl-CoA. Propanoyl-CoA + Acetyl-CoA <=> CoA + 2-Methylacetoacetyl-CoA (R00927, EC 2.3.1.16). Catalysed by acetyl-CoA acyltransferase: BKX93_04135.
Acetyl-CoA <=> Acetoacetyl-CoA. 2 Acetyl-CoA <=> CoA + Acetoacetyl-CoA (R00238, EC 2.3.1.16, 2.3.1.9). Catalysed by acetyl-CoA C-acetyltransferase: BKX93_00680, BKX93_04435; acetyl-CoA acyltransferase: BKX93_04135.
2-Methylpropanoyl-CoA => 2-Methylprop-2-enoyl-CoA. 2-Methylpropanoyl-CoA + Acceptor <=> 2-Methylprop-2-enoyl-CoA + Reduced acceptor (R02661, EC 1.3.8.7). Catalysed by acyl-CoA dehydrogenase: BKX93_22120.
(S)-3-Hydroxyisobutyrate <=> (S)-Methylmalonate semialdehyde. (S)-3-Hydroxyisobutyrate + NAD+ <=> (S)-Methylmalonate semialdehyde + NADH + H+ (R05066, EC 1.1.1.31). Catalysed by 3-hydroxyisobutyrate dehydrogenase: BKX93_00645, BKX93_17600.
Acetoacetate => Acetoacetyl-CoA. ATP + Acetoacetate + CoA <=> AMP + Diphosphate + Acetoacetyl-CoA (R01357, EC 6.2.1.16). Catalysed by acetoacetyl-CoA synthetase: BKX93_21985.
L-Valine <=> 3-Methyl-2-oxobutanoic acid. L-Valine + 2-Oxoglutarate <=> 3-Methyl-2-oxobutanoic acid + L-Glutamate (R01214, EC 2.6.1.42). Catalysed by branched-chain amino acid aminotransferase: BKX93_00710.
2-Methyl-3-oxopropanoate => Propanoyl-CoA. 2-Methyl-3-oxopropanoate + CoA + NAD+ <=> Propanoyl-CoA + CO2 + NADH + H+ (R00922, EC 1.2.1.27). Catalysed by malonate-semialdehyde dehydrogenase (acetylating) / methylmalonate-semialdehyde dehydrogenase: BKX93_00665, BKX93_20210.
L-Isoleucine <=> (S)-3-Methyl-2-oxopentanoic acid. L-Isoleucine + 2-Oxoglutarate <=> (S)-3-Methyl-2-oxopentanoic acid + L-Glutamate (R02199, EC 2.6.1.42). Catalysed by branched-chain amino acid aminotransferase: BKX93_00710.
L-3-Aminoisobutanoate <=> (S)-Methylmalonate semialdehyde. L-Alanine + (S)-Methylmalonate semialdehyde <=> Pyruvate + L-3-Aminoisobutanoate (R04187, EC 2.6.1.18). Catalysed by beta-alanine--pyruvate transaminase: BKX93_20205.
